AMP biosynthesis via salvage pathway in Acholeplasma brassicae

Class: Purine metabolism. Proteins placed by automatic annotation (unreviewed entries).

Sub-pathway: AMP from ADP
Step 1 of 1: adenylate kinase (EC 2.7.4.3). Genes: adk (BN85302550, U4KMH4)
  AMP + ATP = 2 ADP [RHEA:12973]

Sub-pathway: AMP from adenine
Step 1 of 1: adenine phosphoribosyltransferase (EC 2.4.2.7). Genes: apt (BN85308080, U4KT01)
  AMP + diphosphate = 5-phospho-alpha-D-ribose 1-diphosphate + adenine [RHEA:16609]
